Organism: Clostridium colicanis DSM 13634. Proteins placed by automatic annotation (unreviewed entries).

Sub-pathway: 2-oxobutanoate from L-threonine
Step 1 of 1: threonine ammonia-lyase (EC 4.3.1.19). Genes: tdcB (CLCOL_19460, A0A151ALD0)
  L-threonine = 2-oxobutanoate + NH4(+) [RHEA:22108]

Sub-pathway: L-isoleucine from 2-oxobutanoate
Step 3 of 4: dihydroxy-acid dehydratase (EC 4.2.1.9). Genes: ilvD_2 (CLCOL_21430, A0A151AKZ0)
  (2R,3R)-2,3-dihydroxy-3-methylpentanoate = (S)-3-methyl-2-oxopentanoate + H2O [RHEA:27694]
  (2R)-2,3-dihydroxy-3-methylbutanoate = 3-methyl-2-oxobutanoate + H2O [RHEA:24809]
Step 4 of 4: branched-chain-amino-acid transaminase (EC 2.6.1.42). Genes: ilvE_2 (CLCOL_14490, A0A151AN17)
  L-isoleucine + 2-oxoglutarate = (S)-3-methyl-2-oxopentanoate + L-glutamate [RHEA:24801]
  L-valine + 2-oxoglutarate = 3-methyl-2-oxobutanoate + L-glutamate [RHEA:24813]
  L-leucine + 2-oxoglutarate = 4-methyl-2-oxopentanoate + L-glutamate [RHEA:18321]

Pathway: L-isoleucine biosynthesis (amino-acid biosynthesis) in Clostridium colicanis DSM 13634.
